# Fanconi anemia pathway - Anas platyrhynchos (mallard)
KEGG pathway apla03460
Organism: Anas platyrhynchos (mallard) (Eukaryotes > Animals > Birds > Anseriformes)
The steps and any description are KEGG's general ones. This genome's genes are matched to them by orthology.
Class: Genetic Information Processing > Replication and repair

[Interactions and regulation (reference wiring, genes placed by orthology)]
* The complex of ATRIP + ATR phosphorylates FANCM, FANCA, FANCG and FANCI.
* FANCM binds FAAP24 and CENPS/CENPX.
* FAAP24 binds TELO2.
* TELO2 activates ATR.
* ATR phosphorylates BRCA1.
* The complex of USP1 + WDR48 inhibits FANCL.
* The complex of FANCM + FANCG + FANCL + FAAP100 + FANCA + FANCB + UBE2T + CENPS/CENPX + FANCC + FAAP24 + HES4/HES1 + FANCE + FANCF ubiquitinates FANCI and FANCD2.
* FANCD2 activates BRCA2 and FAN1.
* BRCA2 activates RAD51.
* FAN1 activates the complex of MLH1 + PMS2.
* The complex of BLM + RMI1 + RMI2 + TOP3A/TOP3B binds FANCM and RPA1/RPA2/RPA3.
* BRIP1 binds the complex of PALB2 + BRCA2.
* BRIP1 activates the complex of MLH1 + PMS2.
* The complex of PALB2 + BRCA2 activates RAD51C.

[Genes]
* ATRIP (101795925): ATR-interacting protein isoform X1 [K10905]
* ATR (101799646): serine/threonine-protein kinase ATR isoform X1 [K06640; EC 2.7.11.1]
* FANCM (101804655): Fanconi anemia group M protein isoform X1 [K10896]
* FAAP24 (101802863): Fanconi anemia core complex-associated protein 24 isoform X1 [K10898]
* CENPS (101801085): LOW QUALITY PROTEIN: centromere protein S [K11511]
* CENPX (106014564): centromere protein X [K15360]
* TELO2 (101802123): telomere length regulation protein TEL2 homolog [K11137]
* HES4 (101792654): LOW QUALITY PROTEIN: transcription factor HES-4 [K06054]
* HES1 (113844479): transcription factor HES-1 [K06054]
* FAAP100 (113845540): LOW QUALITY PROTEIN: Fanconi anemia core complex-associated protein 100 [K10993]
* FANCA (101798613): LOW QUALITY PROTEIN: Fanconi anemia group A protein [K10888]
* FANCB (101792108): Fanconi anemia group B protein [K10889]
* FANCC (101802801): Fanconi anemia group C protein [K10890]
* FANCE (101790431): Fanconi anemia group E protein [K10892]
* FANCF (101801598): Fanconi anemia group F protein [K10893]
* FANCG (101802479): Fanconi anemia group G protein isoform X1 [K10894]
* FANCL (101801202): E3 ubiquitin-protein ligase FANCL isoform X1 [K10606; EC 2.3.2.27]
* WDR48 (101799605): WD repeat-containing protein 48 isoform X1 [K15361]
* USP1 (101791738): ubiquitin carboxyl-terminal hydrolase 1 isoform X1 [K11832; EC 3.4.19.12]
* UBE2T (101801407): ubiquitin-conjugating enzyme E2 T [K13960; EC 2.3.2.23]
* FANCI (101792078): Fanconi anemia group I protein isoform X1 [K10895]
* FANCD2 (101799377): LOW QUALITY PROTEIN: Fanconi anemia group D2 protein [K10891]
* BRCA2 (101799101): LOW QUALITY PROTEIN: breast cancer type 2 susceptibility protein [K08775]
* PALB2 (101799925): partner and localizer of BRCA2 [K10897]
* RAD51C (101795896): DNA repair protein RAD51 homolog 3 isoform X1 [K10870]
* RAD51 (101800716): DNA repair protein RAD51 homolog 1 [K04482]
* BRCA1 (101789679): breast cancer type 1 susceptibility protein isoform X3 [K10605; EC 2.3.2.27]
* BRIP1 (101791710): Fanconi anemia group J protein isoform X1 [K15362; EC 5.6.2.3]
* FAN1 (101790167): fanconi-associated nuclease 1 [K15363; EC 3.1.21.-, 3.1.4.1]
* MLH1 (101789748): DNA mismatch repair protein Mlh1 isoform X1 [K08734]
* PMS2 (101803003): mismatch repair endonuclease PMS2 [K10858]
* REV1 (101791707): DNA repair protein REV1 isoform X1 [K03515; EC 2.7.7.-]
* REV3L (101796249): DNA polymerase zeta catalytic subunit isoform X1 [K02350; EC 2.7.7.7]
* POLH (101793822): LOW QUALITY PROTEIN: DNA polymerase eta [K03509; EC 2.7.7.7]
* POLI (101791971): DNA polymerase iota [K03510; EC 2.7.7.7]
* POLK (101805175): DNA polymerase kappa [K03511; EC 2.7.7.7]
* POLN (101805384): DNA polymerase nu [K16618; EC 2.7.7.7]
* RMI1 (119714368): recQ-mediated genome instability protein 1 [K10990]
* RMI2 (113845236): recQ-mediated genome instability protein 2 [K15365]
* TOP3A (101790026): LOW QUALITY PROTEIN: DNA topoisomerase 3-alpha [K03165; EC 5.6.2.1]
* TOP3B (101800122): DNA topoisomerase 3-beta-1 [K03165; EC 5.6.2.1]
* BLM (101790058): LOW QUALITY PROTEIN: Bloom syndrome protein [K10901; EC 5.6.2.4]
* RPA1 (101799316): replication protein A 70 kDa DNA-binding subunit [K07466]
* RPA2 (101794627): replication protein A 32 kDa subunit [K10739]
* RPA3 (101797991): replication protein A 14 kDa subunit [K10740]
* EME1 (101801007): crossover junction endonuclease EME1 [K10882; EC 3.1.22.-]
* ERCC4 (101794451): DNA repair endonuclease XPF [K10848; EC 3.1.-.-]
* SLX4 (101802092): LOW QUALITY PROTEIN: structure-specific endonuclease subunit SLX4 [K10484]
